Arachidonic acid metabolism in Chlorella ohadii
Subsystem of Chlorella Ohadii GEM (fayazsoleymani/c_ohadii_GEM), a genome-scale metabolic model of Chlorella ohadii. It holds 12 reactions and 6 genes.
The model file names no subsystems; reactions are grouped by the subsystem or pathway that their identifiers have in BiGG, VMH, KEGG or MetaCyc, so a group may be only a fragment of its pathway.

reaction | equation | compartment | EC | gene rule | PMID
LEUKOTRIENE-B4-20-MONOOXYGENASE-RXN: leukotriene B4 omega-hydroxylase | leukotriene B4 [endoplasmicReticulum] + oxygen [endoplasmicReticulum] + Red-NADPH-Hemoprotein-Reductases [endoplasmicReticulum] + 2.75429e-05 prot_KAI7840072.1 [0] -> 20-hydroxy-leukotriene B4 [endoplasmicReticulum] + H2O [endoplasmicReticulum] + Ox-NADPH-Hemoprotein-Reductases [endoplasmicReticulum] | several | 1.14.14.94 | KAI7837525.1 | -
ARACHIDONATE-8-LIPOXYGENASE-RXN: Arachidonate:oxygen 8-oxidoreductase | oxygen [cytoplasm] + arachidonate [cytoplasm] + 0.000118294 prot_KAI7840589.1 [0] -> (8S)-HPETE [cytoplasm] | several | 1.13.11.40 | KAI7841895.1 | -
R03863: rxn02724 | leukotriene B4 + NAD+ -> 12-Keto-leukotriene B4 + H+ + NADH | peroxisome | - | KAI7836942.1 | -
R03864: rxn02725 | NADP+ + leukotriene B4 -> 12-Keto-leukotriene B4 + H+ + NADPH | peroxisome | - | KAI7836942.1 | -
R04556: (5Z)-(15S)-11alpha-hydroxy-9,15-dioxoprostanoate:NAD+ delta13-oxidoreductase | 15-dehydro-prostaglandin E2 [peroxisome] + H+ [peroxisome] + NADH [peroxisome] + 4.51445e-05 prot_KAI7837626.1 [0] -> (5Z)-(15S)-11-alpha-hydroxy-9,15-dioxoprostanoate [peroxisome] + NAD+ [peroxisome] | several | - | KAI7836942.1 | -
R13043: glutathione:12(S)-HPETE oxidoreductase | (12S)-HPETE + 2 glutathione -> 12(S)-HETE + H2O + glutathione disulfide | chloroplast | - | KAI7836138.1 or KAI7837566.1 or KAI7839624.1 | -
R07035No1: Glutathione: 15-HPETE oxidoreductase | 7.68583e-05 prot_KAI7836138.1 + pmet_R07035 -> | 0 | - | - | -
R07035No2: Glutathione: 15-HPETE oxidoreductase | 7.4604e-05 prot_KAI7839624.1 + pmet_R07035 -> | 0 | - | - | -
R07035No3: Glutathione: 15-HPETE oxidoreductase | 2.91647e-05 prot_KAI7837566.1 + pmet_R07035 -> | 0 | - | - | -
R07035_bNo1: Glutathione: 15-HPETE oxidoreductase | 0.000187734 prot_KAI7836138.1 [0] + pmet_R07035 [boundary] -> | several | - | - | -
R07035_bNo2: Glutathione: 15-HPETE oxidoreductase | 0.000211474 prot_KAI7839624.1 [0] + pmet_R07035 [boundary] -> | several | - | - | -
R07035_bNo3: Glutathione: 15-HPETE oxidoreductase | 0.000118166 prot_KAI7837566.1 [0] + pmet_R07035 [boundary] -> | several | - | - | -

Genes: KAI7837525.1, KAI7841895.1, KAI7836942.1, KAI7836138.1, KAI7837566.1, KAI7839624.1